A KEGG organism pathway
Organism: Numida meleagris (helmeted guineafowl) (Eukaryotes > Animals > Birds > Galliformes)
Projected from a reference pathway through KEGG orthologs, so not all of it need apply to this organism.

Reactions:
  alpha-D-Glucose => alpha-D-Glucose 6-phosphate. ATP + alpha-D-Glucose <=> ADP + alpha-D-Glucose 6-phosphate (R01786, EC 2.7.1.1, 2.7.1.2). Catalysed by hexokinase: HK2 (110387156), 110399272, 110399274, 110405141; glucokinase: GCK (110387119).
  alpha-D-Glucose 6-phosphate <=> D-Fructose 6-phosphate (R13199, EC 5.3.1.9). Catalysed by glucose-6-phosphate isomerase: GPI (110404446).
  D-Fructose 6-phosphate => D-Fructose 1,6-bisphosphate. ATP + D-Fructose 6-phosphate <=> ADP + D-Fructose 1,6-bisphosphate (R00756, EC 2.7.1.11). Catalysed by 6-phosphofructokinase 1: PFKM (110390893), PFKP (110393168), PFKL (110398900).
  D-Fructose 1,6-bisphosphate <=> Glycerone phosphate + D-Glyceraldehyde 3-phosphate (R01068, EC 4.1.2.13). Catalysed by fructose-bisphosphate aldolase, class I: ALDOB (110389653), ALDOC (110407686).
  D-Fructose 1,6-bisphosphate => D-Fructose 6-phosphate. D-Fructose 1,6-bisphosphate + H2O <=> D-Fructose 6-phosphate + Orthophosphate (R00762, EC 3.1.3.11). Catalysed by fructose-1,6-bisphosphatase I: 110390078, 110390208.
  beta-D-Glucose => beta-D-Glucose 6-phosphate. ATP + beta-D-Glucose <=> ADP + beta-D-Glucose 6-phosphate (R01600, EC 2.7.1.1, 2.7.1.2). Catalysed by hexokinase: HK2, 110399272, 110399274, 110405141; glucokinase: GCK.
  alpha-D-Glucose 6-phosphate <=> beta-D-Glucose 6-phosphate (R02739, EC 5.3.1.9). Catalysed by glucose-6-phosphate isomerase: GPI.
  alpha-D-Glucose 6-phosphate <=> beta-D-Fructose 6-phosphate (R02740, EC 5.3.1.9). Catalysed by glucose-6-phosphate isomerase: GPI.

Compounds on the reference map, across all species:
Pyruvate; Acetyl-CoA; D-Glucose; Acetate; Oxaloacetate; Thiamin diphosphate; Phosphoenolpyruvate; Acetaldehyde; D-Fructose 6-phosphate; D-Glucose 1-phosphate; Glycerone phosphate; D-Glyceraldehyde 3-phosphate; (S)-Lactate; 3-Phospho-D-glycerate; beta-D-Glucose; 3-Phospho-D-glyceroyl phosphate; alpha-D-Glucose; D-Fructose 1,6-bisphosphate; Ethanol; 2-Phospho-D-glycerate; alpha-D-Glucose 6-phosphate; 2,3-Bisphospho-D-glycerate; beta-D-Glucose 6-phosphate; Salicin; 2-(alpha-Hydroxyethyl)thiamine diphosphate; Arbutin; Arbutin 6-phosphate; Salicin 6-phosphate; Enzyme N6-(lipoyl)lysine; Enzyme N6-(dihydrolipoyl)lysine; [Dihydrolipoyllysine-residue acetyltransferase] S-acetyldihydrolipoyllysine

The pathway described above: Glycolysis / Gluconeogenesis - Numida meleagris (helmeted guineafowl)
KEGG pathway nmel00010
Class: Metabolism > Carbohydrate metabolism

Glycolysis is the process of converting glucose into pyruvate and generating small amounts of ATP (energy) and NADH (reducing power). It is a central pathway that produces important precursor metabolites: six-carbon compounds of glucose-6P and fructose-6P and three-carbon compounds of glycerone-P, glyceraldehyde-3P, glycerate-3P, phosphoenolpyruvate, and pyruvate. Acetyl-CoA, another important precursor metabolite, is produced by oxidative decarboxylation of pyruvate. When the enzyme genes of this pathway are examined in completely sequenced genomes, the reaction steps of three-carbon compounds from glycerone-P to pyruvate form a conserved core module, which is found in almost all organisms and which sometimes contains operon structures in bacterial genomes. Gluconeogenesis is a synthesis pathway of glucose from noncarbohydrate precursors. It is essentially a reversal of glycolysis with minor variations of alternative paths.

Modules complete in this genome:
  Glycolysis, core module involving three-carbon compounds (M00002)
  Gluconeogenesis, oxaloacetate => fructose-6P (M00003)
  Glycolysis (Embden-Meyerhof pathway), glucose => pyruvate (M00001)
  Pyruvate oxidation, pyruvate => acetyl-CoA (M00307)

Related pathways:
  Citrate cycle (TCA cycle); Pentose phosphate pathway; Starch and sucrose metabolism; Pyruvate metabolism; Propanoate metabolism
